Propanoate degradation in Tepidimonas alkaliphilus

Class: Organic acid metabolism. Proteins placed by automatic annotation (unreviewed entries).

Member: aconitate hydratase (EC 4.2.1.3); 2-methylisocitrate dehydratase (EC 4.2.1.99). Genes: acnB (Talka_01965, A0A554W532)
  citrate = D-threo-isocitrate [RHEA:10336]
  (2S,3R)-3-hydroxybutane-1,2,3-tricarboxylate = 2-methyl-cis-aconitate + H2O [RHEA:17941]
